Vitamin B6 metabolism - Quercus suber (cork oak)
KEGG pathway qsu00750
Organism: Quercus suber (cork oak) (Eukaryotes > Plants > Eudicots > Beech family)
Projected from a reference pathway through KEGG orthologs, so not all of it need apply to this organism.
Class: Metabolism > Metabolism of cofactors and vitamins

Reactions
  2-Oxo-3-hydroxy-4-phosphobutanoate <=> O-Phospho-4-hydroxy-L-threonine. O-Phospho-4-hydroxy-L-threonine + 2-Oxoglutarate <=> 2-Oxo-3-hydroxy-4-phosphobutanoate + L-Glutamate (R05085, EC 2.6.1.52). Catalysed by phosphoserine aminotransferase: 112016129.
  Pyridoxine phosphate => Pyridoxal phosphate. Pyridoxine phosphate + Oxygen <=> Hydrogen peroxide + Pyridoxal phosphate (R00278, EC 1.4.3.5). Catalysed by pyridoxamine 5'-phosphate oxidase: 112035509; pyridoxal 5'-phosphate synthase / NAD(P)H-hydrate epimerase: 111997060.
  D-Ribose 5-phosphate + D-Glyceraldehyde 3-phosphate + L-Glutamine => Pyridoxal phosphate. D-Ribose 5-phosphate + D-Glyceraldehyde 3-phosphate + L-Glutamine <=> Pyridoxal phosphate + L-Glutamate + 3 H2O + Orthophosphate (R10089, EC 4.3.3.6). Catalysed by pyridoxal 5'-phosphate synthase pdxS subunit: 112017428, 111994554; pyridoxal 5'-phosphate synthase pdxT subunit: 112035279.
  O-Phospho-4-hydroxy-L-threonine => 4-Hydroxy-L-threonine. O-Phospho-4-hydroxy-L-threonine + H2O <=> 4-Hydroxy-L-threonine + Orthophosphate (R05086, EC 4.2.3.1). Catalysed by threonine synthase: 111993415, 111993433, 112023547.
  Pyridoxine <=> Pyridoxal. Pyridoxine + NADP+ <=> Pyridoxal + NADPH + H+ (R01708, EC 1.1.1.65). Catalysed by pyridoxine 4-dehydrogenase: 111993979.
  Pyridoxal => Pyridoxal phosphate. ATP + Pyridoxal <=> ADP + Pyridoxal phosphate (R00174, EC 2.7.1.35). Catalysed by pyridoxine kinase: 112031726.
  Pyridoxal phosphate => Pyridoxal. Pyridoxal phosphate + H2O <=> Pyridoxal + Orthophosphate (R00173, EC 3.1.3.74). Catalysed by pyridoxal phosphate phosphatase PHOSPHO2: 112018325, 111996204, 112001544.
  Pyridoxine <=> Pyridoxal. Pyridoxine + Oxygen <=> Pyridoxal + Hydrogen peroxide (R01711, EC 1.4.3.5). Catalysed by pyridoxamine 5'-phosphate oxidase: 112035509; pyridoxal 5'-phosphate synthase / NAD(P)H-hydrate epimerase: 111997060.
  Pyridoxine => Pyridoxine phosphate. ATP + Pyridoxine <=> ADP + Pyridoxine phosphate (R01909, EC 2.7.1.35). Catalysed by pyridoxine kinase: 112031726.
  Pyridoxine phosphate => Pyridoxine. Pyridoxine + Orthophosphate <=> Pyridoxine phosphate + H2O (R01911, EC 3.1.3.74). Catalysed by pyridoxal phosphate phosphatase PHOSPHO2: 112018325, 111996204, 112001544.
  Pyridoxamine phosphate => Pyridoxal phosphate. Pyridoxamine phosphate + H2O + Oxygen <=> Pyridoxal phosphate + Ammonia + Hydrogen peroxide (R00277, EC 1.4.3.5). Catalysed by pyridoxamine 5'-phosphate oxidase: 112035509; pyridoxal 5'-phosphate synthase / NAD(P)H-hydrate epimerase: 111997060.
  Pyridoxamine <=> Pyridoxal. Pyridoxamine + H2O + Oxygen <=> Pyridoxal + Ammonia + Hydrogen peroxide (R01710, EC 1.4.3.5). Catalysed by pyridoxamine 5'-phosphate oxidase: 112035509; pyridoxal 5'-phosphate synthase / NAD(P)H-hydrate epimerase: 111997060.
  Pyridoxamine => Pyridoxamine phosphate. ATP + Pyridoxamine <=> ADP + Pyridoxamine phosphate (R02493, EC 2.7.1.35). Catalysed by pyridoxine kinase: 112031726.
  Pyridoxamine phosphate => Pyridoxamine. Pyridoxamine + Orthophosphate <=> Pyridoxamine phosphate + H2O (R02494, EC 3.1.3.74). Catalysed by pyridoxal phosphate phosphatase PHOSPHO2: 112018325, 111996204, 112001544.

Modules complete in this genome
  Pyridoxal phosphate biosynthesis, R5P + glyceraldehyde-3P + glutamine => pyridoxal-P (M00916)
